Histidine biosynthesis in Caldisericum exile AZM16c01

Genome GCF_000284335.1 (Other_Bacteria); 2 of 11 orthologous groups present.

- PrsA, Phosphoribosylpyrophosphate synthetase (COG0462; EC 2.7.6.1): CSE_RS02235 (WP_014453014.1, 321 aa)
- HIS2, Histidinol phosphatase, PHP family (COG1387; EC 3.1.3.15): CSE_RS01745 (WP_014452908.1, 275 aa), CSE_RS03290 (WP_014453230.1, 574 aa), CSE_RS04895 (WP_014453539.1, 554 aa)
Not found in this genome: HisG (COG0040), HisI2 (COG0140), HisI1 (COG0139), HisA (COG0106), HisF (COG0107), HisH (COG0118), HisB2 (COG0131), HisB1/GmhB (COG0241), HisD (COG0141)
